Organism: Cyanidioschyzon merolae
Source: MapMan bin assignment (Mercator4 X4, Ensembl Plants 39)

Genes assigned to this bin (1):
- CYME_CMI034C (ubiquitin-activating enzyme E1)

MapMan bin: Protein degradation > peptide tagging > Ubiquitin (UBQ)-anchor addition (ubiquitylation) > UBA-activating E1 protein
Identifier: 19.4.1.3
Parent bin: Protein degradation > peptide tagging > Ubiquitin (UBQ)-anchor addition (ubiquitylation)
